Organism: Polaribacter gangjinensis. Proteins placed by automatic annotation (unreviewed entries).

Sub-pathway: L-valine from pyruvate
Step 1 of 4: acetolactate synthase (EC 2.2.1.6). Genes: BTO13_10575 (A0A2S7WDD9), BTO13_10570 (A0A2S7WDE7)
  2 pyruvate + H(+) = (2S)-2-acetolactate + CO2 [RHEA:25249]
Step 2 of 4: ketol-acid reductoisomerase (NADP(+)) (EC 1.1.1.86); ketol-acid reductoisomerase [NAD(P)(+)] (EC 1.1.1.383). Genes: ilvC (BTO13_10580, A0A2S7WE09)
  (2R)-2,3-dihydroxy-3-methylbutanoate + NADP(+) = (2S)-2-acetolactate + NADPH + H(+) [RHEA:22068]
  (2R,3R)-2,3-dihydroxy-3-methylpentanoate + NADP(+) = (S)-2-ethyl-2-hydroxy-3-oxobutanoate + NADPH + H(+) [RHEA:13493]
Step 3 of 4: dihydroxy-acid dehydratase (EC 4.2.1.9). Genes: ilvD (BTO13_10565, A0A2S7WDG5)
  (2R,3R)-2,3-dihydroxy-3-methylpentanoate = (S)-3-methyl-2-oxopentanoate + H2O [RHEA:27694]
  (2R)-2,3-dihydroxy-3-methylbutanoate = 3-methyl-2-oxobutanoate + H2O [RHEA:24809]
Step 4 of 4: branched-chain-amino-acid transaminase (EC 2.6.1.42). Genes: BTO13_07225 (A0A2S7WBQ1)
  L-leucine + 2-oxoglutarate = 4-methyl-2-oxopentanoate + L-glutamate [RHEA:18321]
  L-isoleucine + 2-oxoglutarate = (S)-3-methyl-2-oxopentanoate + L-glutamate [RHEA:24801]
  L-valine + 2-oxoglutarate = 3-methyl-2-oxobutanoate + L-glutamate [RHEA:24813]

Pathway: L-valine biosynthesis (amino-acid biosynthesis) in Polaribacter gangjinensis.
